# Propanoate metabolism - Rhodococcus aetherivorans
KEGG pathway rav00640
Organism: Rhodococcus aetherivorans (Prokaryotes > Bacteria > Actinomycetota > Rhodococcus)
Projected from a reference pathway through KEGG orthologs, so not all of it need apply to this organism.
Class: Metabolism > Carbohydrate metabolism

Propanoyl-CoA metabolism, propanoyl-CoA => succinyl-CoA (module M00741, complete in this genome)
(1) Propanoyl-CoA => (S)-Methylmalonyl-CoA. ATP + Propanoyl-CoA + HCO3- <=> ADP + Orthophosphate + (S)-Methylmalonyl-CoA (R01859, EC 6.4.1.3). Catalysed by acetyl-CoA/propionyl-CoA/long-chain acyl-CoA carboxylase, biotin carboxylase, biotin carboxyl carrier protein: AAT18_17380; acetyl-CoA/propionyl-CoA carboxylase carboxyl transferase subunit: AAT18_15870; acyl-CoA carboxylase epsilon subunit: AAT18_17340.
(2) (S)-Methylmalonyl-CoA <=> (R)-Methylmalonyl-CoA. (R)-Methylmalonyl-CoA <=> (S)-Methylmalonyl-CoA (R02765, EC 5.1.99.1). Catalysed by methylmalonyl-CoA/ethylmalonyl-CoA epimerase: AAT18_10290.
(3) (R)-Methylmalonyl-CoA <=> Succinyl-CoA (R00833, EC 5.4.99.2). Catalysed by methylmalonyl-CoA mutase: AAT18_13445, AAT18_13450.

Further reactions
Propanoyl-CoA <=> Propenoyl-CoA. Propanoyl-CoA + Oxygen <=> Propenoyl-CoA + Hydrogen peroxide (R12356, EC 1.3.3.6). Catalysed by acyl-CoA oxidase: AAT18_19235.
Propenoyl-CoA <=> 3-Hydroxypropionyl-CoA. 3-Hydroxypropionyl-CoA <=> Propenoyl-CoA + H2O (R03045, EC 4.2.1.17). Catalysed by enoyl-CoA hydratase: AAT18_10050, AAT18_16540; 3-hydroxyacyl-CoA dehydrogenase / enoyl-CoA hydratase / 3-hydroxybutyryl-CoA epimerase: AAT18_02445, AAT18_05480.
3-Oxopropanoate => Acetyl-CoA. 3-Oxopropanoate + CoA + NAD+ <=> Acetyl-CoA + CO2 + NADH + H+ (R00705, EC 1.2.1.18, 1.2.1.27). Catalysed by malonate-semialdehyde dehydrogenase (acetylating) / methylmalonate-semialdehyde dehydrogenase: AAT18_10030.
3-Oxopropanoate => Acetyl-CoA. 3-Oxopropanoate + CoA + NADP+ <=> Acetyl-CoA + CO2 + NADPH + H+ (R00706, EC 1.2.1.18). Catalysed by malonate-semialdehyde dehydrogenase (acetylating) / methylmalonate-semialdehyde dehydrogenase: AAT18_10030.
(Z)-But-2-ene-1,2,3-tricarboxylate <=> (2S,3R)-3-Hydroxybutane-1,2,3-tricarboxylate. (2S,3R)-3-Hydroxybutane-1,2,3-tricarboxylate <=> (Z)-But-2-ene-1,2,3-tricarboxylate + H2O (R04425, EC 4.2.1.99). Catalysed by aconitate hydratase A / 2-methylisocitrate dehydratase: acnA (AAT18_13365).
Propanoyl-CoA <=> Propionyladenylate. Propionyladenylate + CoA <=> AMP + Propanoyl-CoA (R00926, EC 6.2.1.1, 6.2.1.17). Catalysed by acetyl-CoA synthetase: AAT18_03245, AAT18_11570, AAT18_14800; propionyl-CoA synthetase: prpE (AAT18_06295).
Propionyladenylate <=> Propanoate. ATP + Propanoate <=> Diphosphate + Propionyladenylate (R01354, EC 6.2.1.1, 6.2.1.17). Catalysed by acetyl-CoA synthetase: AAT18_03245, AAT18_11570, AAT18_14800; propionyl-CoA synthetase: prpE.
Propanoyl phosphate <=> Propanoyl-CoA. Propanoyl-CoA + Orthophosphate <=> Propanoyl phosphate + CoA (R00921, EC 2.3.1.8). Catalysed by phosphate acetyltransferase: AAT18_20180.
Thiamin diphosphate + 2-Oxobutanoate => 2-(alpha-Hydroxypropyl)thiamine diphosphate. 2-Oxobutanoate + Thiamin diphosphate <=> 2-(alpha-Hydroxypropyl)thiamine diphosphate + CO2 (R10996, EC 1.2.4.4). Catalysed by 2-oxoisovalerate dehydrogenase E1 component subunit alpha: AAT18_09980; 2-oxoisovalerate dehydrogenase E1 component subunit beta: AAT18_09975; 2-oxoisovalerate dehydrogenase E1 component: AAT18_22380.
2-(alpha-Hydroxypropyl)thiamine diphosphate + Enzyme N6-(lipoyl)lysine <=> Enzyme N6-(S-propyldihydrolipoyl)lysine + Thiamin diphosphate (R10997, EC 1.2.4.4). Catalysed by 2-oxoisovalerate dehydrogenase E1 component subunit alpha: AAT18_09980; 2-oxoisovalerate dehydrogenase E1 component subunit beta: AAT18_09975; 2-oxoisovalerate dehydrogenase E1 component: AAT18_22380.
Enzyme N6-(S-propyldihydrolipoyl)lysine => Enzyme N6-(dihydrolipoyl)lysine + Propanoyl-CoA. Propanoyl-CoA + Enzyme N6-(dihydrolipoyl)lysine <=> CoA + Enzyme N6-(S-propyldihydrolipoyl)lysine (R10998, EC 2.3.1.168). Catalysed by 2-oxoisovalerate dehydrogenase E2 component (dihydrolipoyl transacylase): AAT18_09970.
Enzyme N6-(dihydrolipoyl)lysine => Enzyme N6-(lipoyl)lysine. Enzyme N6-(dihydrolipoyl)lysine + NAD+ <=> Enzyme N6-(lipoyl)lysine + NADH + H+ (R07618, EC 1.8.1.4). Catalysed by dihydrolipoyl dehydrogenase: AAT18_19860, AAT18_22195.
Propanoate <=> Propanoyl-CoA. Acetyl-CoA + Propanoate <=> Acetate + Propanoyl-CoA (R00928, EC 2.8.3.1). Catalysed by propionate CoA-transferase: AAT18_03110.
Propanoate <=> Propanoyl phosphate. ATP + Propanoate <=> ADP + Propanoyl phosphate (R01353, EC 2.7.2.1). Catalysed by acetate kinase: AAT18_20175.
Propenoyl-CoA => Propanoyl-CoA. Propanoyl-CoA + NADP+ <=> Propenoyl-CoA + NADPH + H+ (R00919, EC 1.3.1.-). Catalysed by acrylyl-CoA reductase (NADPH): AAT18_23555.
beta-Alanine <=> 3-Oxopropanoate. beta-Alanine + 2-Oxoglutarate <=> 3-Oxopropanoate + L-Glutamate (R00908, EC 2.6.1.19). Catalysed by 4-aminobutyrate aminotransferase / (S)-3-amino-2-methylpropionate transaminase / 5-aminovalerate transaminase: AAT18_21805, AAT18_26295.
Acetyl-CoA => Malonyl-CoA. ATP + Acetyl-CoA + HCO3- <=> ADP + Orthophosphate + Malonyl-CoA (R00742, EC 6.4.1.2). Catalysed by acetyl-CoA carboxylase biotin carboxyl carrier protein: AAT18_17080; acetyl-CoA/propionyl-CoA/long-chain acyl-CoA carboxylase, biotin carboxylase, biotin carboxyl carrier protein: AAT18_17380; acetyl-CoA/propionyl-CoA carboxylase carboxyl transferase subunit: AAT18_15870.
(S)-Methylmalonate semialdehyde => Propanoyl-CoA. (S)-Methylmalonate semialdehyde + CoA + NAD+ <=> Propanoyl-CoA + CO2 + NADH + H+ (R00935, EC 1.2.1.27). Catalysed by malonate-semialdehyde dehydrogenase (acetylating) / methylmalonate-semialdehyde dehydrogenase: AAT18_10030.
Succinate <=> Succinyl-CoA. ATP + Succinate + CoA <=> ADP + Orthophosphate + Succinyl-CoA (R00405, EC 6.2.1.5). Catalysed by succinyl-CoA synthetase alpha subunit: AAT18_06790; succinyl-CoA synthetase beta subunit: AAT18_06785.
2-Hydroxybutanoic acid <=> 2-Oxobutanoate. 2-Hydroxybutanoic acid + NAD+ <=> 2-Oxobutanoate + NADH + H+ (R01000, EC 1.1.1.27). Catalysed by L-lactate dehydrogenase: AAT18_12355.
(S)-Lactate <=> Lactoyl-CoA. Lactoyl-CoA + Propanoate <=> (S)-Lactate + Propanoyl-CoA (R01449, EC 2.8.3.1). Catalysed by propionate CoA-transferase: AAT18_03110.

Modules complete in this genome
Propanoyl-CoA metabolism, propanoyl-CoA => succinyl-CoA (M00741)
